Biosynthesis of ansamycins in Listeria welshimeri serovar 6b (strain ATCC 35897 / DSM 20650 / SLCC5334)
Subsystem of Path2Models BMID000000140329, a genome-scale metabolic model of Listeria welshimeri serovar 6b (strain ATCC 35897 / DSM 20650 / SLCC5334). It holds 1 reaction and 3 genes.
The model assigns no subsystems; reactions are grouped by the KEGG pathway of their KEGG reaction, so a group may be only a fragment of its pathway. Arrows are two-way because the pipeline did not curate directions.

reaction | equation | compartment | EC | gene rule | PMID
MNXR60191_i: sedoheptulose-7-phosphate:D-glyceraldehyde-3-phosphate glycolaldehydetransferase | sedoheptulose 7-phosphate(2-) + 1-deoxy-1-imino-D-erythrose 4-phosphate <=> 3-amino-3-deoxy-D-fructose 6-phosphate + D-ribose 5-phosphate | intracellular | 2.2.1.-, 2.2.1.1 | lwe0298 or lwe1320 or lwe2609 | -

Genes: lwe0298, lwe1320, lwe2609